Polypeptide chain elongation in Pantoea cypripedii

Class: Protein biosynthesis. Proteins placed by automatic annotation (unreviewed entries).

Other members. Genes: efp (HA50_02285, A0A1X1EQI9)
